Organism: Podiceps cristatus. Proteins placed by automatic annotation (unreviewed entries).

Sub-pathway: CTP from UDP
Step 2 of 2: CTP synthase (glutamine hydrolyzing) (EC 6.3.4.2). Genes: N338_06846 (A0A094L9A9)
  UTP + L-glutamine + ATP + H2O = CTP + L-glutamate + ADP + phosphate + 2 H(+) [RHEA:26426]

Pathway: CTP biosynthesis via de novo pathway (pyrimidine metabolism) in Podiceps cristatus.
